A KEGG organism pathway
Organism: Defluviitoga tunisiensis (Prokaryotes > Bacteria > Thermotogota > Defluviitoga)
The steps and any description are KEGG's general ones. This genome's genes are matched to them by orthology.

Reactions:
- Adenylyl-[sulfur-carrier protein] => Thiocarboxy-[sulfur-carrier protein]. [Enzyme]-S-sulfanylcysteine + Adenylyl-[sulfur-carrier protein] + Reduced acceptor <=> AMP + Thiocarboxy-[sulfur-carrier protein] + [Enzyme]-cysteine + Acceptor (R07461, EC 2.8.1.4). Catalysed by tRNA uracil 4-sulfurtransferase: DTL3_1804.
- Thiamin monophosphate => Thiamine. Thiamin monophosphate + H2O <=> Thiamine + Orthophosphate (R02135, EC 3.1.3.1, 3.1.3.100). Catalysed by alkaline phosphatase: DTL3_0571, DTL3_0707, DTL3_0845, DTL3_1796; ribosome biogenesis GTPase / thiamine phosphate phosphatase: rsgA (DTL3_1366).
- Thiamine => Thiamin diphosphate. ATP + Thiamine <=> AMP + Thiamin diphosphate (R00619, EC 2.7.6.2). Catalysed by thiamine pyrophosphokinase: DTL3_1642.
- Thiamin diphosphate => Thiamin monophosphate. Thiamin diphosphate + H2O <=> Thiamin monophosphate + Orthophosphate (R00615, EC 3.6.1.-). Catalysed by ribosome biogenesis GTPase / thiamine phosphate phosphatase: rsgA.
- Thiamin diphosphate => Thiamin triphosphate. Thiamin diphosphate + ADP <=> Thiamin triphosphate + AMP (R11319, EC 2.7.4.3). Catalysed by adenylate kinase: adk (DTL3_0178).
- D-Glyceraldehyde 3-phosphate + Pyruvate => 1-Deoxy-D-xylulose 5-phosphate. Pyruvate + D-Glyceraldehyde 3-phosphate <=> 1-Deoxy-D-xylulose 5-phosphate + CO2 (R05636, EC 2.2.1.7). Catalysed by 1-deoxy-D-xylulose-5-phosphate synthase: DTL3_0277.
- [Enzyme]-cysteine + L-Cysteine => [Enzyme]-S-sulfanylcysteine. [Enzyme]-cysteine + L-Cysteine <=> [Enzyme]-S-sulfanylcysteine + L-Alanine (R07460, EC 2.8.1.7). Catalysed by cysteine desulfurase: DTL3_0089.

This pathway is Thiamine metabolism - Defluviitoga tunisiensis.
KEGG pathway dtn00730
Class: Metabolism > Metabolism of cofactors and vitamins
